# Propanoate metabolism - Natronoglycomyces albus
KEGG pathway nav00640
Organism: Natronoglycomyces albus (Prokaryotes > Bacteria > Actinomycetota > Natronoglycomyces)
Projected from a reference pathway through KEGG orthologs, so not all of it need apply to this organism.
Class: Metabolism > Carbohydrate metabolism

Propanoyl-CoA metabolism, propanoyl-CoA => succinyl-CoA (module M00741, complete in this genome)
Step 1: Propanoyl-CoA => (S)-Methylmalonyl-CoA. ATP + Propanoyl-CoA + HCO3- <=> ADP + Orthophosphate + (S)-Methylmalonyl-CoA (R01859, EC 6.4.1.3). Catalysed by acetyl-CoA/propionyl-CoA/long-chain acyl-CoA carboxylase, biotin carboxylase, biotin carboxyl carrier protein: JQS30_14735; acetyl-CoA/propionyl-CoA carboxylase carboxyl transferase subunit: JQS30_10390; propionyl-CoA/long-chain acyl-CoA carboxylase carboxyl transferase subunit: JQS30_03095.
Step 2: (S)-Methylmalonyl-CoA <=> (R)-Methylmalonyl-CoA. (R)-Methylmalonyl-CoA <=> (S)-Methylmalonyl-CoA (R02765, EC 5.1.99.1). Catalysed by methylmalonyl-CoA/ethylmalonyl-CoA epimerase: mce (JQS30_03405).
Step 3: (R)-Methylmalonyl-CoA <=> Succinyl-CoA (R00833, EC 5.4.99.2). Catalysed by methylmalonyl-CoA mutase, N-terminal domain: JQS30_02250; methylmalonyl-CoA mutase, C-terminal domain: JQS30_13600.

Further reactions
* Propanoyl-CoA <=> Propenoyl-CoA. Propanoyl-CoA + Oxygen <=> Propenoyl-CoA + Hydrogen peroxide (R12356, EC 1.3.3.6). Catalysed by acyl-CoA oxidase: JQS30_06230.
* Propenoyl-CoA <=> 3-Hydroxypropionyl-CoA. 3-Hydroxypropionyl-CoA <=> Propenoyl-CoA + H2O (R03045, EC 4.2.1.17). Catalysed by enoyl-CoA hydratase: JQS30_01470.
* 3-Oxopropanoate => Acetyl-CoA. 3-Oxopropanoate + CoA + NAD+ <=> Acetyl-CoA + CO2 + NADH + H+ (R00705, EC 1.2.1.18, 1.2.1.27). Catalysed by malonate-semialdehyde dehydrogenase (acetylating) / methylmalonate-semialdehyde dehydrogenase: JQS30_01450.
* 3-Oxopropanoate => Acetyl-CoA. 3-Oxopropanoate + CoA + NADP+ <=> Acetyl-CoA + CO2 + NADPH + H+ (R00706, EC 1.2.1.18). Catalysed by malonate-semialdehyde dehydrogenase (acetylating) / methylmalonate-semialdehyde dehydrogenase: JQS30_01450.
* Oxaloacetate + Propanoyl-CoA <=> 2-Methylcitrate. 2-Methylcitrate + CoA <=> Propanoyl-CoA + Oxaloacetate + H2O (R00931, EC 2.3.3.5). Catalysed by 2-methylcitrate synthase: JQS30_10025.
* 2-Methylcitrate => (Z)-But-2-ene-1,2,3-tricarboxylate. 2-Methylcitrate <=> (Z)-But-2-ene-1,2,3-tricarboxylate + H2O (R04424, EC 4.2.1.79). Catalysed by 2-methylcitrate dehydratase: JQS30_10035.
* (Z)-But-2-ene-1,2,3-tricarboxylate <=> (2S,3R)-3-Hydroxybutane-1,2,3-tricarboxylate. (2S,3R)-3-Hydroxybutane-1,2,3-tricarboxylate <=> (Z)-But-2-ene-1,2,3-tricarboxylate + H2O (R04425, EC 4.2.1.99). Catalysed by aconitate hydratase A / 2-methylisocitrate dehydratase: acnA (JQS30_09955).
* (2S,3R)-3-Hydroxybutane-1,2,3-tricarboxylate <=> Succinate. (2S,3R)-3-Hydroxybutane-1,2,3-tricarboxylate <=> Pyruvate + Succinate (R00409, EC 4.1.3.30). Catalysed by isocitrate/methylisocitrate lyase: aceA (JQS30_00900); methylisocitrate lyase: prpB (JQS30_10030).
* Propanoyl-CoA <=> Propionyladenylate. Propionyladenylate + CoA <=> AMP + Propanoyl-CoA (R00926, EC 6.2.1.1). Catalysed by acetyl-CoA synthetase: acs (JQS30_01935).
* Propionyladenylate <=> Propanoate. ATP + Propanoate <=> Diphosphate + Propionyladenylate (R01354, EC 6.2.1.1). Catalysed by acetyl-CoA synthetase: acs.
* Propanoyl phosphate <=> Propanoyl-CoA. Propanoyl-CoA + Orthophosphate <=> Propanoyl phosphate + CoA (R00921, EC 2.3.1.8). Catalysed by phosphate acetyltransferase: pta (JQS30_09570).
* Thiamin diphosphate + 2-Oxobutanoate => 2-(alpha-Hydroxypropyl)thiamine diphosphate. 2-Oxobutanoate + Thiamin diphosphate <=> 2-(alpha-Hydroxypropyl)thiamine diphosphate + CO2 (R10996, EC 1.2.4.4). Catalysed by 2-oxoisovalerate dehydrogenase E1 component subunit alpha: JQS30_00410; 2-oxoisovalerate dehydrogenase E1 component subunit beta: JQS30_00405.
* 2-(alpha-Hydroxypropyl)thiamine diphosphate + Enzyme N6-(lipoyl)lysine <=> Enzyme N6-(S-propyldihydrolipoyl)lysine + Thiamin diphosphate (R10997, EC 1.2.4.4). Catalysed by 2-oxoisovalerate dehydrogenase E1 component subunit alpha: JQS30_00410; 2-oxoisovalerate dehydrogenase E1 component subunit beta: JQS30_00405.
* Enzyme N6-(S-propyldihydrolipoyl)lysine => Enzyme N6-(dihydrolipoyl)lysine + Propanoyl-CoA. Propanoyl-CoA + Enzyme N6-(dihydrolipoyl)lysine <=> CoA + Enzyme N6-(S-propyldihydrolipoyl)lysine (R10998, EC 2.3.1.168). Catalysed by 2-oxoisovalerate dehydrogenase E2 component (dihydrolipoyl transacylase): JQS30_00400.
* Enzyme N6-(dihydrolipoyl)lysine => Enzyme N6-(lipoyl)lysine. Enzyme N6-(dihydrolipoyl)lysine + NAD+ <=> Enzyme N6-(lipoyl)lysine + NADH + H+ (R07618, EC 1.8.1.4). Catalysed by dihydrolipoyl dehydrogenase: lpdA (JQS30_05435).
* Propanoate <=> Propanoyl phosphate. ATP + Propanoate <=> ADP + Propanoyl phosphate (R01353, EC 2.7.2.1). Catalysed by acetate kinase: JQS30_09565.
* Acetyl-CoA => Malonyl-CoA. ATP + Acetyl-CoA + HCO3- <=> ADP + Orthophosphate + Malonyl-CoA (R00742, EC 6.4.1.2). Catalysed by acetyl-CoA carboxylase biotin carboxyl carrier protein: JQS30_11670; acetyl-CoA/propionyl-CoA/long-chain acyl-CoA carboxylase, biotin carboxylase, biotin carboxyl carrier protein: JQS30_14735; acetyl-CoA/propionyl-CoA carboxylase carboxyl transferase subunit: JQS30_10390.
* (S)-Methylmalonate semialdehyde => Propanoyl-CoA. (S)-Methylmalonate semialdehyde + CoA + NAD+ <=> Propanoyl-CoA + CO2 + NADH + H+ (R00935, EC 1.2.1.27). Catalysed by malonate-semialdehyde dehydrogenase (acetylating) / methylmalonate-semialdehyde dehydrogenase: JQS30_01450.
* Succinate <=> Succinyl-CoA. ATP + Succinate + CoA <=> ADP + Orthophosphate + Succinyl-CoA (R00405, EC 6.2.1.5). Catalysed by succinyl-CoA synthetase alpha subunit: sucD (JQS30_13610); succinyl-CoA synthetase beta subunit: sucC (JQS30_13605).

Modules complete in this genome
* Propanoyl-CoA metabolism, propanoyl-CoA => succinyl-CoA (M00741)
* Methylcitrate cycle (M00982)
